Organism: Kitasatospora cineracea. Proteins placed by automatic annotation (unreviewed entries).

Sub-pathway: D-glyceraldehyde 3-phosphate and glycerone phosphate from D-glucose
Step 2 of 4: glucose-6-phosphate isomerase (EC 5.3.1.9). Genes: pgi (EDD38_2960, A0A3N4RUY9)
  alpha-D-glucose 6-phosphate = beta-D-fructose 6-phosphate [RHEA:11816]
Step 3 of 4: 6-phosphofructokinase (EC 2.7.1.11). Genes: pfkA (EDD38_0737, A0A3N4RGE7), pfkA (EDD38_4764, A0A3N4RZC1)
  beta-D-fructose 6-phosphate + ATP = beta-D-fructose 1,6-bisphosphate + ADP + H(+) [RHEA:16109]
Step 4 of 4: fructose-bisphosphate aldolase (EC 4.1.2.13). Genes: EDD38_1968 (A0A3N4RJW3)
  beta-D-fructose 1,6-bisphosphate = D-glyceraldehyde 3-phosphate + dihydroxyacetone phosphate [RHEA:14729]

Sub-pathway: D-glyceraldehyde 3-phosphate from glycerone phosphate
Step 1 of 1: triose-phosphate isomerase (EC 5.3.1.1). Genes: tpiA (EDD38_0390, A0A3N4RMY7)
  D-glyceraldehyde 3-phosphate = dihydroxyacetone phosphate [RHEA:18585]

Sub-pathway: pyruvate from D-glyceraldehyde 3-phosphate
Step 2 of 5: phosphoglycerate kinase (EC 2.7.2.3). Genes: pgk (EDD38_0391, A0A3N4RH75)
  (2R)-3-phosphoglycerate + ATP = (2R)-3-phospho-glyceroyl phosphate + ADP [RHEA:14801]
Step 3 of 5: phosphoglycerate mutase (2,3-diphosphoglycerate-dependent) (EC 5.4.2.11); phosphoglycerate mutase (2,3-diphosphoglycerate-independent) (EC 5.4.2.12). Genes: gpmA (EDD38_2321, A0A3N4SC57)
  (2R)-2-phosphoglycerate = (2R)-3-phosphoglycerate [RHEA:15901]
Step 4 of 5: phosphopyruvate hydratase (EC 4.2.1.11). Genes: eno (EDD38_1192, A0A3N4RPY6)
  (2R)-2-phosphoglycerate = phosphoenolpyruvate + H2O [RHEA:10164]
Step 5 of 5: pyruvate kinase (EC 2.7.1.40). Genes: EDD38_3676 (A0A3N4RPK3), EDD38_0836 (A0A3N4S0R8)
  pyruvate + ATP = phosphoenolpyruvate + ADP + H(+) [RHEA:18157]

Pathway: glycolysis (carbohydrate degradation) in Kitasatospora cineracea.
